Organism: Paenibacillus lycopersici. Proteins placed by automatic annotation (unreviewed entries).

Sub-pathway: 1-deoxy-D-xylulose 5-phosphate from D-glyceraldehyde 3-phosphate and pyruvate
Step 1 of 1: 1-deoxy-D-xylulose-5-phosphate synthase (EC 2.2.1.7). Genes: dxs (GXP70_11235, A0A6C0FTG5)
  D-glyceraldehyde 3-phosphate + pyruvate + H(+) = 1-deoxy-D-xylulose 5-phosphate + CO2 [RHEA:12605]

Pathway: 1-deoxy-D-xylulose 5-phosphate biosynthesis (metabolic intermediate biosynthesis) in Paenibacillus lycopersici.
